Organism: Streptomyces bathyalis. Proteins placed by automatic annotation (unreviewed entries).

Sub-pathway: dimethylallyl diphosphate from (2E)-4-hydroxy-3-methylbutenyl diphosphate
Step 1 of 1: 4-hydroxy-3-methylbut-2-enyl diphosphate reductase (EC 1.17.7.4). Genes: ispH (G4Z16_10595, A0A7T1T5I9)
  dimethylallyl diphosphate + 2 oxidized [2Fe-2S]-[ferredoxin] + H2O = (2E)-4-hydroxy-3-methylbut-2-enyl diphosphate + 2 reduced [2Fe-2S]-[ferredoxin] + 2 H(+) [RHEA:24825]
  isopentenyl diphosphate + 2 oxidized [2Fe-2S]-[ferredoxin] + H2O = (2E)-4-hydroxy-3-methylbut-2-enyl diphosphate + 2 reduced [2Fe-2S]-[ferredoxin] + 2 H(+) [RHEA:24488]

Sub-pathway: dimethylallyl diphosphate from isopentenyl diphosphate
Step 1 of 1: isopentenyl-diphosphate Delta-isomerase (EC 5.3.3.2). Genes: idi (G4Z16_03560, A0A7T1WSD3)
  isopentenyl diphosphate = dimethylallyl diphosphate [RHEA:23284]

Pathway: dimethylallyl diphosphate biosynthesis (isoprenoid biosynthesis) in Streptomyces bathyalis.
